Oxidative Phosphorylation in Belnapia rosea CGMCC 1 10758
Subsystem of EMBL GEMs Belnapia rosea CGMCC 1 10758, a genome-scale metabolic model of Belnapia rosea CGMCC 1 10758. It holds 23 reactions and 32 genes.
The model file names no subsystems; reactions are grouped by the subsystem or pathway that their identifiers have in BiGG, VMH, KEGG or MetaCyc, so a group may be only a fragment of its pathway.

1. Calcium transport via ABC system, EC 3.6.3.8
   ATP [cytosol] + H2O [cytosol] + Calcium [extracellular space] -> ADP [cytosol] + Calcium [cytosol] + H+ [cytosol] + Phosphate [cytosol]
   Genes: WP_090563802.1

2. Cytochrome oxidase bd (ubiquinol-8: 2 protons) (periplasm)
   2 H+ [cytosol] + 0.5 O2 [cytosol] + Ubiquinol-8 [cytosol] -> H2O [cytosol] + Ubiquinone-8 [cytosol] + 2 H+ [periplasm]
   Genes: WP_090564074.1 and WP_090564076.1

3. Formate dehydrogenase (quinone-8: 2 protons), EC 1.2.2.1
   Formate [cytosol] + 3 H+ [cytosol] + Ubiquinone-8 [cytosol] -> CO2 [cytosol] + Ubiquinol-8 [cytosol] + 2 H+ [extracellular space]
   Genes: WP_090566478.1

4. Formate dehydrogenase (quinone-8) (periplasm)
   2 H+ [cytosol] + Ubiquinone-8 [cytosol] + Formate [periplasm] -> Ubiquinol-8 [cytosol] + CO2 [periplasm] + H+ [periplasm]
   Genes: WP_090561180.1 and WP_090566484.1

5. Formate Dehydrogenase (menaquinone-8) (periplasm)
   2 H+ [cytosol] + Menaquinone 8 [cytosol] + Formate [periplasm] -> Menaquinol 8 [cytosol] + CO2 [periplasm] + H+ [periplasm]
   Genes: WP_090561180.1 and WP_090566484.1

6. Glycerol-3-phosphate dehydrogenase (ubiquinone-8)
   Glycerol 3-phosphate + Ubiquinone-8 -> Dihydroxyacetone phosphate + Ubiquinol-8  (cytosol)
   Genes: WP_090568791.1

7. Glucose dehydrogenase (ubiquinone-8 as acceptor) (periplasm)
   Ubiquinone-8 [cytosol] + D-Glucose [periplasm] + H2O [periplasm] -> Ubiquinol-8 [cytosol] + D-Gluconate [periplasm] + H+ [periplasm]
   Genes: WP_090565881.1

8. L-Lactate dehydrogenase (ubiquinone), EC 1.1.2.3
   L-Lactate + Ubiquinone-8 -> Pyruvate + Ubiquinol-8  (cytosol)
   Genes: WP_090562844.1 or (WP_090564524.1 and WP_090564526.1 and WP_090566403.1)

9. Pyruvate oxidase
   H2O + Pyruvate + Ubiquinone-8 -> Acetate + CO2 + Ubiquinol-8  (cytosol)
   Genes: WP_090561425.1 or WP_090564281.1

10. L-Lactate dehydrogenase (menaquinone), EC 1.1.2.3
   L-Lactate + Menaquinone 8 -> Menaquinol 8 + Pyruvate  (cytosol)
   Genes: WP_090562844.1 or (WP_090564524.1 and WP_090564526.1 and WP_090566403.1)

11. NADH dehydrogenase (menaquinone-8 & 0 protons)
   H+ + Menaquinone 8 + NADH -> Menaquinol 8 + NAD+  (cytosol)
   Genes: WP_090560319.1 or WP_090567411.1

12. NADH dehydrogenase (ubiquinone-8 )
   H+ + NADH + Ubiquinone-8 -> NAD+ + Ubiquinol-8  (cytosol)
   Genes: WP_090567411.1

13. NADPH Quinone Reductase (Ubiquinone-8)
   H+ + NADPH + Ubiquinone-8 -> NADP+ + Ubiquinol-8  (cytosol)
   Genes: WP_090560854.1 or WP_090564499.1

14. NADPH Quinone Reductase (Menaquinone-8)
   H+ + Menaquinone 8 + NADPH -> Menaquinol 8 + NADP+  (cytosol)
   Genes: WP_090560319.1

15. NAD transhydrogenase, EC 1.6.1.3
   NAD+ + NADPH -> NADH + NADP+  (cytosol)
   Genes: WP_090566241.1 and WP_090566248.1

16. QRr
   H+ + NADPH + Ubiquinone -> NADP+ + Ubiquinol  (cytosol)
   Genes: WP_090560413.1

17. NAD(P) transhydrogenase, EC 1.6.1.1
   NADH [cytosol] + NADP+ [cytosol] + 2 H+ [extracellular space] -> 2 H+ [cytosol] + NAD+ [cytosol] + NADPH [cytosol]
   Genes: WP_090566241.1 and WP_090566248.1

18. NAD(P) transhydrogenase (periplasm), EC 1.6.1.1
   NADH [cytosol] + NADP+ [cytosol] + 2 H+ [periplasm] -> 2 H+ [cytosol] + NAD+ [cytosol] + NADPH [cytosol]
   Genes: WP_090566241.1 and WP_090566248.1

19. Thioredoxin reductase (NADPH), EC 1.8.1.9
   H+ + NADPH + Oxidized thioredoxin -> NADP+ + Reduced thioredoxin  (cytosol)
   Genes: WP_090561223.1 or WP_090565465.1 or WP_090565866.1 or WP_090566069.1 or WP_090568934.1 or WP_090571136.1 or (WP_090561223.1 and WP_090568934.1) or (WP_090565879.1 and WP_090568934.1)

20. CYO1a
   2 H+ [cytosol] + 2 Ferricytochrome c [cytosol] + Ubiquinol [cytosol] -> 2 H+ [extracellular space] + 2 Ferrocytochrome c C42H53FeN8O6S2 [cytosol] + Ubiquinone [cytosol]

21. CYO1b
   0.5 O2 + 2 Ferrocytochrome c C42H53FeN8O6S2 -> H2O + 2 Ferricytochrome c  (cytosol)
   Genes: WP_090564852.1 and WP_090564853.1 and WP_090564857.1 and WP_090564859.1

22. NADH dehydrogenase (demethylmenaquinone-8 & 0 protons)
   2-Demethylmenaquinone 8 + H+ + NADH -> 2-Demethylmenaquinol 8 + NAD+  (cytosol)
   Genes: WP_090567411.1

23. Tetrathionate Dehydrogenase Demethylmenaquinol 8 periplasm
   2-Demethylmenaquinol 8 [cytosol] + Tetrathionate [periplasm] -> 2-Demethylmenaquinone 8 [cytosol] + 2 H+ [periplasm] + 2 Thiosulfate [periplasm]